Carbohydrate-active enzymes of one genome, by CAZy family (locus or protein name [GenBank protein]).
Glycoside Hydrolases (GH) in 33 proteins; GlycosylTransferases (GT) in 25 proteins; Polysaccharide Lyases (PL) in 2 proteins; Carbohydrate Esterases (CE) in 3 proteins; Carbohydrate-Binding Modules (CBM) in 13 proteins

GH1
  GUT189_08620 [BDD42529.1]
  GUT189_15720 (Bglb_2) [BDD43239.1]
  GUT189_15880 (Bglb_4) [BDD43255.1]
  GUT189_18190 (Bglb_5) [BDD43486.1]
  GUT189_15700 (Bglb_1) [BDD43237.1]
  GUT189_15740 (Bglb_3) [BDD43241.1]
GH2
  GUT189_06520 [BDD42319.1]
GH3
  GUT189_18790 [BDD43546.1]
  GUT189_18810 [BDD43548.1]
  GUT189_06590 [BDD42326.1]
GH13
  GUT189_02070 (TreA) [BDD41874.1]
  GUT189_05600 [BDD42227.1]
GH13+CBM20
  GUT189_04570 (AmyA) [BDD42124.1]
GH23
  GUT189_08940 [BDD42561.1]
GH25
  GUT189_14170 [BDD43084.1]
GH32
  GUT189_15530 (Saca_2) [BDD43220.1]
  GUT189_13720 (Saca_1) [BDD43039.1]
GH35
  GUT189_03760 [BDD42043.1]
GH36
  GUT189_01730 (GalA) [BDD41840.1]
GH73
  GUT189_12100 [BDD42877.1]
GH77
  GUT189_18660 (Malq_2) [BDD43533.1]
  GUT189_03300 (Malq_1) [BDD41997.1]
GH88
  GUT189_06070 [BDD42274.1]
GH170
  GUT189_18180 [BDD43485.1]
GHnc
  GUT189_04230 (fragment) [BDD42090.1]
  GUT189_09540 (fragment) [BDD42621.1]
GT1
  GUT189_13420 (Murg_2) (fragment) [BDD43009.1]
  GUT189_13410 (fragment) [BDD43008.1]
GT2
  GUT189_11970 [BDD42864.1]
  GUT189_12020 [BDD42869.1]
  GUT189_18780 [BDD43545.1]
  GUT189_12070 (RgpF) [BDD42874.1]
  GUT189_13370 [BDD43004.1]
  GUT189_08270 [BDD42494.1]
  GUT189_12000 [BDD42867.1]
  GUT189_13390 [BDD43006.1]
GT4
  GUT189_05270 [BDD42194.1]
  GUT189_12080 [BDD42875.1]
  GUT189_05280 [BDD42195.1]
GT5
  GUT189_08170 (GlgA) [BDD42484.1]
GT14
  GUT189_13380 [BDD43005.1]
GT28
  GUT189_03950 (Murg_1) [BDD42062.1]
GT35
  GUT189_06740 (Glgp_2) [BDD42341.1]
  GUT189_03310 (Glgp_1) [BDD41998.1]
GT51
  GUT189_03400 [BDD42007.1]
  GUT189_01190 (MrcB) [BDD41786.1]
  GUT189_17280 [BDD43395.1]
GT119
  GUT189_14160 (FtsW) [BDD43083.1]
  GUT189_12790 (RodA) [BDD42946.1]
GTnc
  GUT189_12030 [BDD42870.1]
  GUT189_11980 (fragment) [BDD42865.1]
PL12
  GUT189_06130 [BDD42280.1]
CE4
  GUT189_04420 [BDD42109.1]
CE7
  GUT189_13810 [BDD43048.1]
CE9
  GUT189_11650 (NagA) [BDD42832.1]
CBM32+GH16
  GUT189_13120 [BDD42979.1]
CBM34+GH13
  GUT189_14120 [BDD43079.1]
  GUT189_04530 [BDD42120.1]
CBM41+CBM41+GH13+CBM41+CBM41+CBM48+GH13
  GUT189_18070 [BDD43474.1]
CBM48+GH13
  GUT189_08160 (GlgB) [BDD42483.1]
  GUT189_10440 (fragment) [BDD42711.1]
CBM50
  GUT189_19020 (LysM) [BDD43569.1]
  GUT189_02060 [BDD41873.1]
CBM68+CBM48+GH13
  GUT189_18720 [BDD43539.1]
CBM70+PL8
  GUT189_06120 (HysA) [BDD42279.1]

Together, these records describe Streptococcus ruminantium GUT-189.